O-Antigen repeat unit biosynthesis - Hymenobacter tibetensis
KEGG pathway htb00542
Organism: Hymenobacter tibetensis (Prokaryotes > Bacteria > Bacteroidota > Hymenobacter)
Derived from the reference map by orthology, which does not show that the pathway is active here.
Class: Metabolism > Glycan biosynthesis and metabolism

Genes
- MTX78_01910: undecaprenyl/decaprenyl-phosphate alpha-N-acetylglucosaminyl 1-phosphate transferase [K02851; EC 2.7.8.33, 2.7.8.35]
